Cationic antimicrobial peptide (CAMP) resistance - Subtercola sp. PAMC28395
KEGG pathway subt01503
Organism: Subtercola sp. PAMC28395 (Prokaryotes > Bacteria > Actinomycetota > Subtercola)
Genes are placed on KEGG's reference pathway by orthology. The organism may not use every step.
Class: Human Diseases > Drug resistance: antimicrobial

Genes
- KPL76_12550: serine protease [K04771; EC 3.4.21.107]
- KPL76_04660: peptidylprolyl isomerase [K03767; EC 5.2.1.8]
- KPL76_08795: rhomboid family intramembrane serine protease [K14205; EC 2.3.2.3]
- KPL76_12240: DUF2156 domain-containing protein [K14205; EC 2.3.2.3]
